Organism: Anthoceros agrestis
Source: MapMan bin assignment (PLAZA 5.0)

NADPH-oxidase (1):
AagrBONN_evm.TU.Sc2ySwM_344.2155

Xanthine dehydrogenase (1):
AagrBONN_evm.TU.Sc2ySwM_228.138

MapMan bin: Redox homeostasis > controlled reactive oxygen generation
Identifier: 10.1
Parent bin: Redox homeostasis
Child terms with annotated genes: Redox homeostasis > controlled reactive oxygen generation > NADPH-oxidase (Rboh) (1); Redox homeostasis > controlled reactive oxygen generation > xanthine dehydrogenase (1)
